Other glycan degradation - Echinops telfairi (small Madagascar hedgehog)
KEGG pathway etf00511
Organism: Echinops telfairi (small Madagascar hedgehog) (Eukaryotes > Animals > Mammals > other Eutheria)
Derived from the reference map by orthology, which does not show that the pathway is active here.
Class: Metabolism > Glycan biosynthesis and metabolism

Genes
* NEU1 (101643531): sialidase-1 [K01186; EC 3.2.1.18]
* MAN2C1 (101638821): alpha-mannosidase 2C1 isoform X2 [K01191; EC 3.2.1.24]
* MANBA (101640577): beta-mannosidase [K01192; EC 3.2.1.25]
* GBA1 (101663669): lysosomal acid glucosylceramidase [K01201; EC 3.2.1.45]
* FUCA1 (101660557): tissue alpha-L-fucosidase [K01206; EC 3.2.1.51]
* FUCA2 (101663502): plasma alpha-L-fucosidase [K01206; EC 3.2.1.51]
* ENGASE (101645859): cytosolic endo-beta-N-acetylglucosaminidase [K01227; EC 3.2.1.96]
* AGA (101650579): N(4)-(beta-N-acetylglucosaminyl)-L-asparaginase isoform X1 [K01444; EC 3.5.1.26]
* GLB1 (101648356): beta-galactosidase [K12309; EC 3.2.1.23]
* 101641387: lysosomal alpha-mannosidase-like [K12311; EC 3.2.1.24]
* 101641701: LOW QUALITY PROTEIN: lysosomal alpha-mannosidase-like [K12311; EC 3.2.1.24]
* 101642014: lysosomal alpha-mannosidase-like [K12311; EC 3.2.1.24]
* MAN2B1 (101660321): lysosomal alpha-mannosidase [K12311; EC 3.2.1.24]
* NEU4 (101647932): sialidase-4 [K12357; EC 3.2.1.18]
* NEU3 (101648490): LOW QUALITY PROTEIN: sialidase-3 [K12357; EC 3.2.1.18]
* NEU2 (101655216): sialidase-2 [K12357; EC 3.2.1.18]
* HEXB (101656271): beta-hexosaminidase subunit beta [K12373; EC 3.2.1.52]
* HEXA (101657751): beta-hexosaminidase subunit alpha [K12373; EC 3.2.1.52]
* HEXD (101656921): hexosaminidase D isoform X1 [K14459; EC 3.2.1.52]
* GBA2 (101649219): non-lysosomal glucosylceramidase [K17108; EC 3.2.1.45]
